# Phosphatidylinositol signaling system - Ailuropoda melanoleuca (giant panda)
KEGG pathway aml04070
Organism: Ailuropoda melanoleuca (giant panda) (Eukaryotes > Animals > Mammals > Carnivora)
The steps and any description are KEGG's general ones. This genome's genes are matched to them by orthology.
Class: Environmental Information Processing > Signal transduction

## Reactions
* 1D-myo-Inositol 3-phosphate => myo-Inositol. 1D-myo-Inositol 3-phosphate + H2O <=> myo-Inositol + Orthophosphate (R01187, EC 3.1.3.25). Catalysed by myo-inositol-1(or 4)-monophosphatase: IMPA1 (100469575), IMPA2 (100483544).
* myo-Inositol + CDP-diacylglycerol => 1-Phosphatidyl-D-myo-inositol. CDP-diacylglycerol + myo-Inositol <=> CMP + 1-Phosphatidyl-D-myo-inositol (R01802, EC 2.7.8.11). Catalysed by CDP-diacylglycerol--inositol 3-phosphatidyltransferase: CDIPT (100475176).
* 1-Phosphatidyl-D-myo-inositol => 1,2-Diacyl-sn-glycerol + Inositol 1-phosphate. 1-Phosphatidyl-D-myo-inositol + H2O <=> Inositol 1-phosphate + 1,2-Diacyl-sn-glycerol (R03332, EC 3.1.4.11). Catalysed by phosphatidylinositol phospholipase C, gamma-1: PLCG1 (100480586); phosphatidylinositol phospholipase C, delta: PLCD4 (100469148), PLCD3 (100471021), PLCD1 (100476035); phosphatidylinositol phospholipase C, beta: PLCB1 (100481755), PLCB4 (100480603), PLCB3 (100465232), PLCB2 (100474779); phosphatidylinositol phospholipase C, gamma-2: PLCG2 (100481994); phosphatidylinositol phospholipase C, epsilon: PLCE1 (100479318); phosphatidylinositol phospholipase C, zeta: PLCZ1 (100471118).
* Inositol 1-phosphate => myo-Inositol. Inositol 1-phosphate + H2O <=> myo-Inositol + Orthophosphate (R01185, EC 3.1.3.25). Catalysed by myo-inositol-1(or 4)-monophosphatase: IMPA1, IMPA2.
* 1,2-Diacyl-sn-glycerol => Phosphatidate. ATP + 1,2-Diacyl-sn-glycerol <=> ADP + Phosphatidate (R02240, EC 2.7.1.107). Catalysed by diacylglycerol kinase (ATP): DGKE (100481233), DGKG (100473609), DGKA (100467810), DGKD (100463647), DGKB (100483868), DGKQ (100483027), DGKZ (100471116), DGKI (100465305), DGKH (100482826).
* Phosphatidate => CDP-diacylglycerol. CTP + Phosphatidate <=> Diphosphate + CDP-diacylglycerol (R01799, EC 2.7.7.41). Catalysed by phosphatidate cytidylyltransferase: CDS1 (100483815), CDS2 (100475824).
* 1-Phosphatidyl-D-myo-inositol => 1-Phosphatidyl-1D-myo-inositol 4-phosphate. ATP + 1-Phosphatidyl-D-myo-inositol <=> ADP + 1-Phosphatidyl-1D-myo-inositol 4-phosphate (R03361, EC 2.7.1.67). Catalysed by phosphatidylinositol 4-kinase A: PI4KA (100467109), PI4KB (100473697); phosphatidylinositol 4-kinase type 2: PI4K2A (100477554), PI4K2B (100472466).
* 1-Phosphatidyl-1D-myo-inositol 4-phosphate => 1-Phosphatidyl-D-myo-inositol 4,5-bisphosphate. ATP + 1-Phosphatidyl-1D-myo-inositol 4-phosphate <=> ADP + 1-Phosphatidyl-D-myo-inositol 4,5-bisphosphate (R03469, EC 2.7.1.68). Catalysed by 1-phosphatidylinositol-4-phosphate 5-kinase: PIP5K1B (100472550), PIP5K1C (100476738), PIP5K1A (100478325).
* 1-Phosphatidyl-D-myo-inositol 4,5-bisphosphate => D-myo-Inositol 1,4,5-trisphosphate + 1,2-Diacyl-sn-glycerol. 1-Phosphatidyl-D-myo-inositol 4,5-bisphosphate + H2O <=> D-myo-Inositol 1,4,5-trisphosphate + 1,2-Diacyl-sn-glycerol (R03435, EC 3.1.4.11). Catalysed by phosphatidylinositol phospholipase C, gamma-1: PLCG1; phosphatidylinositol phospholipase C, delta: PLCD4, PLCD3, PLCD1; phosphatidylinositol phospholipase C, beta: PLCB1, PLCB4, PLCB3, PLCB2; phosphatidylinositol phospholipase C, gamma-2: PLCG2; phosphatidylinositol phospholipase C, epsilon: PLCE1; phosphatidylinositol phospholipase C, zeta: PLCZ1.
* D-myo-Inositol 1,4,5-trisphosphate => 1D-myo-Inositol 1,4-bisphosphate. D-myo-Inositol 1,4,5-trisphosphate + H2O <=> 1D-myo-Inositol 1,4-bisphosphate + Orthophosphate (R03394, EC 3.1.3.56). Catalysed by inositol polyphosphate 5-phosphatase INPP5A: INPP5A (100465896), INPP5K (100467068), INPP5J (100479313).
* 1D-myo-Inositol 1,4-bisphosphate => myo-Inositol 4-phosphate. 1D-myo-Inositol 1,3,4-trisphosphate + H2O <=> D-myo-Inositol 3,4-bisphosphate + Orthophosphate (R03427, EC 3.1.3.57). Catalysed by inositol polyphosphate 1-phosphatase: INPP1 (100473008).
* myo-Inositol 4-phosphate => myo-Inositol. myo-Inositol 4-phosphate + H2O <=> myo-Inositol + Orthophosphate (R01186, EC 3.1.3.25). Catalysed by myo-inositol-1(or 4)-monophosphatase: IMPA1, IMPA2.
* D-myo-Inositol 1,4,5-trisphosphate => 1D-myo-Inositol 1,3,4,5-tetrakisphosphate. ATP + D-myo-Inositol 1,4,5-trisphosphate <=> ADP + 1D-myo-Inositol 1,3,4,5-tetrakisphosphate (R03433, EC 2.7.1.127). Catalysed by 1D-myo-inositol-triphosphate 3-kinase: ITPKA (100471742), ITPKB (100466758), ITPKC (100471702).
* 1D-myo-Inositol 1,3,4,5-tetrakisphosphate => 1D-myo-Inositol 1,3,4-trisphosphate. 1D-myo-Inositol 1,3,4,5-tetrakisphosphate + H2O <=> 1D-myo-Inositol 1,3,4-trisphosphate + Orthophosphate (R03430, EC 3.1.3.56). Catalysed by inositol polyphosphate 5-phosphatase INPP5A: INPP5A, INPP5K, INPP5J.
* 1D-myo-Inositol 1,3,4-trisphosphate => D-myo-Inositol 3,4-bisphosphate. 1D-myo-Inositol 1,4-bisphosphate + H2O <=> myo-Inositol 4-phosphate + Orthophosphate (R03393, EC 3.1.3.57). Catalysed by inositol polyphosphate 1-phosphatase: INPP1.
* 1D-myo-Inositol 1,3,4-trisphosphate => 1D-myo-Inositol 1,3,4,6-tetrakisphosphate. ATP + 1D-myo-Inositol 1,3,4-trisphosphate <=> ADP + 1D-myo-Inositol 1,3,4,6-tetrakisphosphate (R03429, EC 2.7.1.159). Catalysed by inositol-1,3,4-trisphosphate 5/6-kinase / inositol-tetrakisphosphate 1-kinase: ITPK1 (100484787).
* 1D-myo-Inositol 1,3,4,5,6-pentakisphosphate => Phytic acid. Phytic acid + ADP <=> 1D-myo-Inositol 1,3,4,5,6-pentakisphosphate + ATP (R05202, EC 2.7.1.158). Catalysed by inositol-pentakisphosphate 2-kinase: IPPK (100472139).
* 1D-myo-Inositol 1,3,4-trisphosphate => D-myo-Inositol 1,3-bisphosphate. 1D-myo-Inositol 1,3,4-trisphosphate + H2O <=> D-myo-Inositol 1,3-bisphosphate + Orthophosphate (R10950, EC 3.1.3.66). Catalysed by inositol polyphosphate-4-phosphatase: INPP4B (100484540), INPP4A (100482175).
* D-myo-Inositol 1,3-bisphosphate => Inositol 1-phosphate. D-myo-Inositol 1,3-bisphosphate + H2O <=> Inositol 1-phosphate + Orthophosphate (R03330, EC 3.1.3.64). Catalysed by myotubularin: MTM1 (100470283).
* 1-Phosphatidyl-D-myo-inositol 4,5-bisphosphate => 1-Phosphatidyl-1D-myo-inositol 4-phosphate. 1-Phosphatidyl-D-myo-inositol 4,5-bisphosphate + H2O <=> 1-Phosphatidyl-1D-myo-inositol 4-phosphate + Orthophosphate (R04404, EC 3.1.3.36). Catalysed by inositol polyphosphate 5-phosphatase INPP5B/F: SYNJ2 (100484742), OCRL (100476961), SYNJ1 (100483932), INPP5B (100482018), INPP5E (100468432).
* 1-Phosphatidyl-1D-myo-inositol 4-phosphate => 1-Phosphatidyl-1D-myo-inositol 3,4-bisphosphate. ATP + 1-Phosphatidyl-1D-myo-inositol 4-phosphate <=> ADP + 1-Phosphatidyl-1D-myo-inositol 3,4-bisphosphate (R05795, EC 2.7.1.154). Catalysed by phosphatidylinositol-4-phosphate 3-kinase: PIK3C2A (100481616), PIK3C2G (100470614), PIK3C2B (100465834); phosphoinositide-3-kinase regulatory subunit alpha/beta/delta: PIK3R2 (100475291), PIK3R1 (100483828), PIK3R5 (100477067), PIK3R3 (100467916).
* 1-Phosphatidyl-1D-myo-inositol 3,4-bisphosphate => 1-Phosphatidyl-1D-myo-inositol 3-phosphate. D-myo-Inositol 3,4-bisphosphate + H2O <=> 1D-myo-Inositol 3-phosphate + Orthophosphate (R04372, EC 3.1.3.66). Catalysed by inositol polyphosphate-4-phosphatase: INPP4B, INPP4A.
* 1-Phosphatidyl-1D-myo-inositol 3-phosphate => 1-Phosphatidyl-D-myo-inositol. 1-Phosphatidyl-1D-myo-inositol 3-phosphate + H2O <=> 1-Phosphatidyl-D-myo-inositol + Orthophosphate (R03363, EC 3.1.3.64, 3.1.3.67). Catalysed by myotubularin: MTM1; phosphatidylinositol-3,4,5-trisphosphate 3-phosphatase and dual-specificity protein phosphatase PTEN: PTEN (100469483).
* 1-Phosphatidyl-D-myo-inositol => 1-Phosphatidyl-1D-myo-inositol 3-phosphate. ATP + 1-Phosphatidyl-D-myo-inositol <=> ADP + 1-Phosphatidyl-1D-myo-inositol 3-phosphate (R03362, EC 2.7.1.137, 2.7.1.154). Catalysed by phosphatidylinositol 3-kinase: PIK3C3 (100465351); phosphatidylinositol-4-phosphate 3-kinase: PIK3C2A, PIK3C2G, PIK3C2B; phosphoinositide-3-kinase regulatory subunit alpha/beta/delta: PIK3R2, PIK3R1, PIK3R5, PIK3R3.
* 1-Phosphatidyl-1D-myo-inositol 3-phosphate => 1-Phosphatidyl-1D-myo-inositol 3,5-bisphosphate. ATP + 1-Phosphatidyl-1D-myo-inositol 3-phosphate <=> ADP + 1-Phosphatidyl-1D-myo-inositol 3,5-bisphosphate (R05802, EC 2.7.1.150). Catalysed by 1-phosphatidylinositol-3-phosphate 5-kinase: PIKFYVE (100480413).
* 1-Phosphatidyl-1D-myo-inositol 3,5-bisphosphate => 1-Phosphatidyl-1D-myo-inositol 5-phosphate. 1-Phosphatidyl-1D-myo-inositol 3,5-bisphosphate + H2O <=> 1-Phosphatidyl-1D-myo-inositol 5-phosphate + Orthophosphate (R10928, EC 3.1.3.95). Catalysed by myotubularin: MTM1.
* 1-Phosphatidyl-1D-myo-inositol 5-phosphate => 1-Phosphatidyl-D-myo-inositol 4,5-bisphosphate. ATP + 1-Phosphatidyl-1D-myo-inositol 5-phosphate <=> ADP + 1-Phosphatidyl-D-myo-inositol 4,5-bisphosphate (R05803, EC 2.7.1.149). Catalysed by 1-phosphatidylinositol-5-phosphate 4-kinase: PIP4K2A (100465472), PIP4K2B (100477802).
* 1-Phosphatidyl-D-myo-inositol 4,5-bisphosphate => Phosphatidylinositol-3,4,5-trisphosphate. ATP + 1-Phosphatidyl-D-myo-inositol 4,5-bisphosphate <=> ADP + Phosphatidylinositol-3,4,5-trisphosphate (R04545, EC 2.7.1.153). Catalysed by phosphatidylinositol-4,5-bisphosphate 3-kinase catalytic subunit alpha/beta/delta: PIK3CG (100470322), PIK3CB (100463775), PIK3CA (100479294), PIK3CD (100479580); phosphoinositide-3-kinase regulatory subunit alpha/beta/delta: PIK3R2, PIK3R1, PIK3R5, PIK3R3.
* Phosphatidylinositol-3,4,5-trisphosphate => 1-Phosphatidyl-D-myo-inositol 4,5-bisphosphate. Phosphatidylinositol-3,4,5-trisphosphate + H2O <=> 1-Phosphatidyl-D-myo-inositol 4,5-bisphosphate + Orthophosphate (R04513, EC 3.1.3.67). Catalysed by phosphatidylinositol-3,4,5-trisphosphate 3-phosphatase and dual-specificity protein phosphatase PTEN: PTEN.
* Phosphatidylinositol-3,4,5-trisphosphate => 1-Phosphatidyl-1D-myo-inositol 3,4-bisphosphate. Phosphatidylinositol-3,4,5-trisphosphate + H2O <=> 1-Phosphatidyl-1D-myo-inositol 3,4-bisphosphate + Orthophosphate (R09827, EC 3.1.3.36, 3.1.3.86). Catalysed by inositol polyphosphate 5-phosphatase INPP5B/F: SYNJ2, OCRL, SYNJ1, INPP5B, INPP5E; phosphatidylinositol-3,4,5-trisphosphate 5-phosphatase 1: INPP5D (100464150); phosphatidylinositol-3,4,5-trisphosphate 5-phosphatase 2: INPPL1 (100482460).
* 1-Phosphatidyl-1D-myo-inositol 3,4-bisphosphate => 1-Phosphatidyl-1D-myo-inositol 4-phosphate. 1-Phosphatidyl-1D-myo-inositol 3,4-bisphosphate + H2O <=> 1-Phosphatidyl-1D-myo-inositol 4-phosphate + Orthophosphate (R06875, EC 3.1.3.64). Catalysed by myotubularin: MTM1.
* 1-Phosphatidyl-1D-myo-inositol 4-phosphate => 1,2-Diacyl-sn-glycerol + 1D-myo-Inositol 1,4-bisphosphate. 1-Phosphatidyl-1D-myo-inositol 4-phosphate + H2O <=> 1D-myo-Inositol 1,4-bisphosphate + 1,2-Diacyl-sn-glycerol (R10952, EC 3.1.4.11). Catalysed by phosphatidylinositol phospholipase C, gamma-1: PLCG1; phosphatidylinositol phospholipase C, delta: PLCD4, PLCD3, PLCD1; phosphatidylinositol phospholipase C, beta: PLCB1, PLCB4, PLCB3, PLCB2; phosphatidylinositol phospholipase C, gamma-2: PLCG2; phosphatidylinositol phospholipase C, epsilon: PLCE1; phosphatidylinositol phospholipase C, zeta: PLCZ1.
* 1-Phosphatidyl-D-myo-inositol => 1-Phosphatidyl-1D-myo-inositol 5-phosphate. ATP + 1-Phosphatidyl-D-myo-inositol <=> ADP + 1-Phosphatidyl-1D-myo-inositol 5-phosphate (R10951, EC 2.7.1.150). Catalysed by 1-phosphatidylinositol-3-phosphate 5-kinase: PIKFYVE.

## Other genes on the map
* BPNT2 (100465239): inositol monophosphatase 3-like [K15759; EC 3.1.3.7]
* ITPR1 (100467161): inositol 1 [K04958]
* ITPR2 (100477888): inositol 1,4,5-trisphosphate receptor, type 2 [K04959]
* ITPR3 (100471747): inositol 1 [K04960]
* PRKCA (100477326): protein kinase C alpha type-like [K02677; EC 2.7.11.13]
* PRKCG (100484719): protein kinase C gamma type-like [K02677, K19663; EC 2.7.11.13, 2.7.11.13]
* PRKCB (100478007): protein kinase C beta type-like [K02677, K19662; EC 2.7.11.13, 2.7.11.13]
* CALML6 (100478600): calmodulin-like protein 6-like [K02183]
* CALM2 (100470909): calmodulin-like [K02183]
* 100484519: calmodulin-like [K02183]
* 100484770: calmodulin-like protein 3-like [K02183]
* CALM1 (100481177): calmodulin-like [K02183]
* CALM3 (100472122): calmodulin-like [K02183]
